MapMan bin: Protein biosynthesis > ribosome biogenesis > large ribosomal subunit (LSU) > LSU proteome > component RPL18
Species: Citrus clementina
Database: MapMan bin assignment (PLAZA 5.0)
Identifier: 17.1.2.1.18
Parent bin: Protein biosynthesis > ribosome biogenesis > large ribosomal subunit (LSU) > LSU proteome

Genes assigned to this bin (2):
- LOC18050248 (60S ribosomal protein L18-2)
- LOC18042031 (60S ribosomal protein L18-2)
